Organism: Trichothermofontia sichuanensis B231, genome GCF_026240635.1 (Cyanobacteriota); 12 of 18 orthologous groups of one pathway present.

- Glk, Glucokinase (COG0837; EC 2.7.1.2): OOK60_RS08515 (WP_265903913.1, 352 aa)
  D-glucose + ATP = D-glucose 6-phosphate + ADP + H(+)
- Pgi, Glucose-6-phosphate isomerase (COG0166; EC 5.3.1.9): OOK60_RS04805 (WP_265903155.1, 527 aa), OOK60_RS13255 (WP_265900980.1, 528 aa)
  alpha-D-glucose 6-phosphate = beta-D-fructose 6-phosphate
- PfkA, 6-phosphofructokinase, ATP- or PPi-dependent (COG0205; EC 2.7.1.11;EC 2.7.1.90): OOK60_RS09330 (WP_265904060.1, 383 aa)
  beta-D-fructose 6-phosphate + ATP = beta-D-fructose 1,6-bisphosphate + ADP + H(+); beta-D-fructose 6-phosphate + diphosphate = beta-D-fructose 1,6-bisphosphate + phosphate + H(+)
- RbsK, 6-phosphofructokinase, ribokinase family (COG0524; EC 2.7.1.11): OOK60_RS08005 (WP_265903819.1, 337 aa), OOK60_RS11150 (WP_265900584.1, 313 aa)
  beta-D-fructose 6-phosphate + ATP = beta-D-fructose 1,6-bisphosphate + ADP + H(+)
- Fba, Fructose bisphosphate aldolase, class II (COG0191; EC 4.1.2.13): OOK60_RS15480 (WP_265901394.1, 360 aa)
  beta-D-fructose 1,6-bisphosphate = D-glyceraldehyde 3-phosphate + dihydroxyacetone phosphate
- TpiA, Triosephosphate isomerase (COG0149; EC 5.3.1.1): OOK60_RS03230 (WP_265904102.1, 241 aa)
  D-glyceraldehyde 3-phosphate = dihydroxyacetone phosphate
- GapA, Glyceraldehyde-3-phosphate dehydrogenase (COG0057; EC 1.2.1.12): OOK60_RS09340 (WP_265904062.1, 338 aa), OOK60_RS18610 (WP_265901967.1, 338 aa)
  D-glyceraldehyde 3-phosphate + phosphate + NAD(+) = (2R)-3-phospho-glyceroyl phosphate + NADH + H(+)
- Pgk, 3-phosphoglycerate kinase (COG0126; EC 2.7.2.3): OOK60_RS03595 (WP_265902743.1, 401 aa)
  (2R)-3-phosphoglycerate + ATP = (2R)-3-phospho-glyceroyl phosphate + ADP
- GpmA, Phosphoglycerate mutase, BPG-dependent (COG0588; EC 5.4.2.11): OOK60_RS10815 (WP_265900520.1, 234 aa)
  (2R)-2-phosphoglycerate = (2R)-3-phosphoglycerate
- GpmI, Phosphoglycerate mutase, BPG-independent (COG0696; EC 5.4.2.12): OOK60_RS15775 (WP_265901447.1, 547 aa)
  (2R)-2-phosphoglycerate = (2R)-3-phosphoglycerate
- Eno, Enolase (COG0148; EC 4.2.1.11): OOK60_RS13400 (WP_265901010.1, 429 aa)
  (2R)-2-phosphoglycerate = phosphoenolpyruvate + H2O
- PykF, Pyruvate kinase (COG0469; EC 2.7.1.40): OOK60_RS07715 (WP_265903764.1, 593 aa), OOK60_RS10820 (WP_265900521.1, 477 aa)
  pyruvate + ATP = phosphoenolpyruvate + ADP + H(+)
Not found in this genome: Hxk (COG5026), OxdD (COG2140), Pfk2 (COG4809), Fba1 (COG3588), FbaB (COG1830), ApgM (COG3635)

Pathway or system: Glycolysis.
